Organism: Bacillus mesophilum. Proteins placed by automatic annotation (unreviewed entries).

Sub-pathway: acetyl-CoA from myo-inositol
Step 7 of 7: methylmalonate-semialdehyde dehydrogenase (CoA acylating) (EC 1.2.1.27). Genes: iolA (F7732_04415, A0A7V7RS89)
  2-methyl-3-oxopropanoate + NAD(+) + CoA + H2O = propanoyl-CoA + hydrogencarbonate + NADH + H(+) [RHEA:20804]
  3-oxopropanoate + NAD(+) + CoA + H2O = hydrogencarbonate + acetyl-CoA + NADH + H(+) [RHEA:76615]

Pathway: myo-inositol degradation into acetyl-CoA (polyol metabolism) in Bacillus mesophilum.
